Cell cycle organisation > cell cycle control > cyclin-dependent regulation > cyclin activities > cyclin (CYL1)
Phyllostachys edulis, MapMan bin assignment (PLAZA 5.0)

Identifier: 13.1.1.1.10
Parent bin: Cell cycle organisation > cell cycle control > cyclin-dependent regulation > cyclin activities

Genes assigned to this bin (2):
- PH02Gene22717
- PH02Gene00971
